Scarf1
Organism: Rattus norvegicus (translated from human by orthology)
Identifier: A0A8I5ZRK9

Regulation collected from pathway and interaction resources:
1. Calr (Calreticulin) activates Scarf1 [CellTalkDB, EMBRACE, Fantom5, HPMR, HPRD, Ramilowski2015, Wang, connectomeDB2020, iTALK; PMID 15371419]
2. Sp1 (Transcription factor Sp1) induces transcription of Scarf1 [ExTRI, NTNU.Curated, RegNetwork, TRED, DoRothEA confidence D; PMID 11978792]
3. Zfp444 induces transcription of Scarf1 [ExTRI, TRRUST, DoRothEA confidence D; PMID 11978792]